Organism: Marinitoga hydrogenitolerans DSM 16785. Proteins placed by automatic annotation (unreviewed entries).

Member: 6-carboxytetrahydropterin synthase (EC 4.1.2.50). Genes: SAMN02745164_00936 (A0A1M4VHZ0)
  7,8-dihydroneopterin 3'-triphosphate + H2O = 6-carboxy-5,6,7,8-tetrahydropterin + triphosphate + acetaldehyde + 2 H(+) [RHEA:27966]

Pathway: 7-cyano-7-deazaguanine biosynthesis (purine metabolism) in Marinitoga hydrogenitolerans DSM 16785.
